BIFIDOSHUNT2 in Candidatus Gallimonas intestinigallinarum
Subsystem of SRR22360831_bin.6 (ParkinsonLab/Chicken_microbiome), a genome-scale metabolic model of Candidatus Gallimonas intestinigallinarum. It holds 18 reactions and 5 genes.

1. ATP:pyruvate 2-O-phosphotransferase, EC 2.7.1.40
   H+ + ADP + Phosphoenolpyruvate → ATP + Pyruvate  (cytosol)
   Genes: k141_68520_263_1672

2. (S)-Lactate:NAD+ oxidoreductase, EC 1.1.1.27
   NAD + L-Lactate ⇌ H+ + Pyruvate + NADH  (cytosol)
   Genes: k141_61791_1839_925

3. ATP:acetate phosphotransferase, EC 2.7.2.1
   ATP + Acetate ⇌ ADP + Acetylphosphate  (cytosol)
   Genes: k141_65244_1991_801

4. GTP:pyruvate 2-O-phosphotransferase, EC 2.7.1.40
   H+ + Phosphoenolpyruvate + GDP → Pyruvate + GTP  (cytosol)
   Genes: k141_68520_263_1672

5. CTP:pyruvate 2-O-phosphotransferase, EC 2.7.1.40
   H+ + Phosphoenolpyruvate + CDP → Pyruvate + CTP  (cytosol)
   Genes: k141_68520_263_1672

6. UTP:pyruvate 2-O-phosphotransferase, EC 2.7.1.40
   H+ + UDP + Phosphoenolpyruvate → Pyruvate + UTP  (cytosol)
   Genes: k141_68520_263_1672

7. ITP:pyruvate 2-O-phosphotransferase, EC 2.7.1.40
   H+ + Phosphoenolpyruvate + IDP → Pyruvate + ITP  (cytosol)
   Genes: k141_68520_263_1672

8. D-glucose-6-phosphate aldose-ketose-isomerase, EC 5.3.1.9
   D-glucose-6-phosphate ⇌ D-fructose-6-phosphate  (cytosol)
   Genes: k141_57450_6187_5138

9. beta-D-Glucose 6-phosphate ketol-isomerase, EC 5.3.1.9
   beta-D-Glucose 6-phosphate ⇌ D-fructose-6-phosphate  (cytosol)
   Genes: k141_57450_6187_5138

10. dATP:pyruvate 2-O-phosphotransferase, EC 2.7.1.40
   H+ + Phosphoenolpyruvate + dADP → Pyruvate + dATP  (cytosol)
   Genes: k141_68520_263_1672

11. 2-Phospho-D-glycerate 2,3-phosphomutase, EC 5.4.2.12
   2-Phospho-D-glycerate ⇌ 3-Phosphoglycerate  (cytosol)

12. D-Ribulose-5-phosphate 3-epimerase, EC 5.1.3.1
   D-Ribulose5-phosphate ⇌ D-Xylulose5-phosphate  (cytosol)
   Genes: k141_75182_4842_4219

13. dGTP:pyruvate 2-O-phosphotransferase, EC 2.7.1.40
   H+ + Phosphoenolpyruvate + dGDP → Pyruvate + dGTP  (cytosol)
   Genes: k141_68520_263_1672

14. NTP:pyruvate O2-phosphotransferase, EC 2.7.1.40
   H+ + Phosphoenolpyruvate + NDP → Pyruvate + NTP  (cytosol)
   Genes: k141_68520_263_1672

15. alpha-D-Glucose 6-phosphate ketol-isomerase, EC 5.3.1.9
   D-glucose-6-phosphate ⇌ beta-D-Glucose 6-phosphate  (cytosol)
   Genes: k141_57450_6187_5138

16. 3-Mercaptolactate:NAD+ oxidoreductase, EC 1.1.1.27
   NAD + 3-Mercaptolactate ⇌ H+ + NADH + Mercaptopyruvate  (cytosol)
   Genes: k141_61791_1839_925

17. alpha-D-Glucose 6-phosphate ketol-isomerase, EC 5.3.1.9
   6-O-phosphonato-alpha-D-glucopyranose ⇌ 6-O-phosphonato-beta-D-fructofuranose  (cytosol)
   Genes: k141_57450_6187_5138

18. Ribulose Phosphate 3 Epimerase, EC 5.1.3.1
   L-ribulose-5-phosphate ⇌ L-Xylulose 5-phosphate  (cytosol)
   Genes: k141_75182_4842_4219

Genes: k141_68520_263_1672, k141_65244_1991_801, k141_61791_1839_925, k141_57450_6187_5138, k141_75182_4842_4219